Organism: Microbacterium sediminis. Proteins placed by automatic annotation (unreviewed entries).

Sub-pathway: chorismate from D-erythrose 4-phosphate and phosphoenolpyruvate
Step 1 of 7: 3-deoxy-7-phosphoheptulonate synthase (EC 2.5.1.54). Genes: A7J15_09550 (A0A1B9N987)
  D-erythrose 4-phosphate + phosphoenolpyruvate + H2O = 7-phospho-2-dehydro-3-deoxy-D-arabino-heptonate + phosphate [RHEA:14717]
Step 2 of 7: 3-dehydroquinate synthase (EC 4.2.3.4). Genes: aroB (A7J15_01215, A0A1B9NGG0)
  7-phospho-2-dehydro-3-deoxy-D-arabino-heptonate = 3-dehydroquinate + phosphate [RHEA:21968]
Step 3 of 7: 3-dehydroquinate dehydratase (EC 4.2.1.10). Genes: aroQ (A7J15_08900, A0A1B9N9V1)
  3-dehydroquinate = 3-dehydroshikimate + H2O [RHEA:21096]
Step 5 of 7: shikimate kinase (EC 2.7.1.71). Genes: aroK (A7J15_01210, A0A1B9NGK2)
  shikimate + ATP = 3-phosphoshikimate + ADP + H(+) [RHEA:13121]
Step 6 of 7: 3-phosphoshikimate 1-carboxyvinyltransferase (EC 2.5.1.19). Genes: aroA (A7J15_04920, A0A1B9NC94)
  3-phosphoshikimate + phosphoenolpyruvate = 5-O-(1-carboxyvinyl)-3-phosphoshikimate + phosphate [RHEA:21256]
Step 7 of 7: chorismate synthase (EC 4.2.3.5). Genes: aroC (A7J15_01205, A0A1B9NGG2)
  5-O-(1-carboxyvinyl)-3-phosphoshikimate = chorismate + phosphate [RHEA:21020]

Pathway: chorismate biosynthesis (metabolic intermediate biosynthesis) in Microbacterium sediminis.
